Organism: Rosa chinensis

Inferred computationally, by protein orthology, from the curated rice pathway; names of forms and residue numbers follow that pathway's proteins.

Steps:

Reaction 1: Binding of ORC at replication origin
ATP + ORC1-6 + origin of replication => Origin of replication:ORC1-6
Location: nucleoplasm
Where:
  ORC1-6 = complex of LOC112193206, Homologues of ORC2, LOC112176760, LOC112199871, Homologues of ORC5, LOC112197408
  Homologues of ORC2 = any of RchiOBHm_Chr6g0307531, LOC112172707
  Homologues of ORC5 = any of LOC112187552, LOC112188498
  Origin of replication:ORC1-6 = complex of ORC1-6, origin of replication

Participating genes (8): LOC112172707, LOC112176760, LOC112187552, LOC112188498, LOC112193206, LOC112197408, LOC112199871, RchiOBHm_Chr6g0307531

Pathway: Assembly of pre-replication complex
Plant Reactome R-RCH-9640882

Part of: G1/S transition